Pathway: Nucleotide excision repair - Dickeya dadantii 3937
KEGG pathway ddd03420
Organism: Dickeya dadantii 3937 (Prokaryotes > Bacteria > Enterobacteria > Dickeya)
Genes are placed on KEGG's reference pathway by orthology. The organism may not use every step.
Class: Genetic Information Processing > Replication and repair

Genes
* mfd (Dda3937_03640): transcription-repair coupling factor [K03723; EC 5.6.2.4]
* uvrA (Dda3937_03467): ATPase and DNA damage recognition protein of nucleotide excision repair excinuclease UvrABC [K03701]
* uvrB (Dda3937_03753): excinulease of nucleotide excision repair, DNA damage recognition component [K03702]
* uvrC (Dda3937_03959): Excinuclease ABC subunit C [K03703]
* uvrD (Dda3937_00301): ATP-dependent DNA helicase UvrD/PcrA [K03657; EC 5.6.2.4]
* polA (Dda3937_01112): DNA polymerase I [K02335; EC 2.7.7.7]
* yicF (Dda3937_01130): DNA ligase [K01972; EC 6.5.1.2]
* ligA (Dda3937_00179): DNA ligase, NAD(+)-dependent [K01972; EC 6.5.1.2]
